Pathway: Ubiquitin mediated proteolysis - Leptosomus discolor (cuckoo roller)
KEGG pathway ldi04120
Organism: Leptosomus discolor (cuckoo roller) (Eukaryotes > Animals > Birds > other Telluraves)
Projected from a reference pathway through KEGG orthologs, so not all of it need apply to this organism.
Class: Genetic Information Processing > Folding, sorting and degradation

Genes:
- UBA52 (104340429): ubiquitin [K02927]
- RPS27A (104343493): ubiquitin-40S ribosomal protein S27a [K02977]
- UBA2 (104340788): SUMO-activating enzyme subunit 2 [K10685; EC 6.2.1.45]
- UBA3 (104340452): NEDD8-activating enzyme E1 catalytic subunit [K10686; EC 6.2.1.64]
- UBA6 (104340280): ubiquitin-like modifier-activating enzyme 6 [K10699; EC 6.2.1.45]
- UBE2B (104341537): ubiquitin-conjugating enzyme E2 B [K10574; EC 2.3.2.23]
- UBE2D1 (104341568): ubiquitin-conjugating enzyme E2 D1 isoform X1 [K06689; EC 2.3.2.23]
- UBE2D2 (104346524): ubiquitin-conjugating enzyme E2 D2 [K06689; EC 2.3.2.23]
- UBE2D3 (104354285): ubiquitin-conjugating enzyme E2 D3-like [K06689; EC 2.3.2.23]
- UBE2E3 (104353771): ubiquitin-conjugating enzyme E2 E3 [K20217; EC 2.3.2.23]
- 104344076: ubiquitin-conjugating enzyme E2 E1-like [K20217; EC 2.3.2.23]
- 104354111: ubiquitin-conjugating enzyme E2 E2 [K20217; EC 2.3.2.23]
- UBE2F (104339698): NEDD8-conjugating enzyme UBE2F-like [K10687; EC 2.3.2.34]
- UBE2G1 (104345029): ubiquitin-conjugating enzyme E2 G1 [K10575; EC 2.3.2.23]
- UBE2G2 (104349577): ubiquitin-conjugating enzyme E2 G2 [K04555; EC 2.3.2.23]
- UBE2H (104352088): ubiquitin-conjugating enzyme E2 H [K10576; EC 2.3.2.23]
- UBE2I (104341190): SUMO-conjugating enzyme UBC9 [K10577]
- UBE2J1 (104348700): ubiquitin-conjugating enzyme E2 J1 [K10578; EC 2.3.2.23]
- UBE2J2 (104340397): ubiquitin-conjugating enzyme E2 J2 [K04554; EC 2.3.2.23]
- UBE2K (104346719): ubiquitin-conjugating enzyme E2 K [K04649; EC 2.3.2.23]
- UBE2L3 (104341759): ubiquitin-conjugating enzyme E2 L3 [K04552; EC 2.3.2.23]
- UBE2N (104345423): ubiquitin-conjugating enzyme E2 N [K10580; EC 2.3.2.23]
- UBE2O (104348463): E2/E3 hybrid ubiquitin-protein ligase UBE2O [K10581; EC 2.3.2.24]
- UBE2Q2 (104344198): ubiquitin-conjugating enzyme E2 Q2-like [K10582; EC 2.3.2.23]
- UBE2R2 (104341701): ubiquitin-conjugating enzyme E2 R2 [K02207; EC 2.3.2.23]
- CDC34 (104353174): ubiquitin-conjugating enzyme E2 R1-like [K02207; EC 2.3.2.23]
- UBE2W (104352159): ubiquitin-conjugating enzyme E2 W isoform X1 [K10688; EC 2.3.2.23, 2.3.2.25]
- BIRC6 (104342993): baculoviral IAP repeat-containing protein 6 [K10586; EC 2.3.2.23]
- UBE3A (104353716): ubiquitin-protein ligase E3A [K10587; EC 2.3.2.26]
- UBE3B (104345298): ubiquitin-protein ligase E3B [K10588; EC 2.3.2.26]
- UBE3C (104354143): ubiquitin-protein ligase E3C [K10589; EC 2.3.2.26]
- SMURF1 (104351354): E3 ubiquitin-protein ligase SMURF1 [K04678; EC 2.3.2.26]
- SMURF2 (104340660): E3 ubiquitin-protein ligase SMURF2 [K04678; EC 2.3.2.26]
- ITCH (104353859): E3 ubiquitin-protein ligase Itchy homolog isoform X1 [K05632; EC 2.3.2.26]
- WWP1 (104347370): NEDD4-like E3 ubiquitin-protein ligase WWP1 [K05633; EC 2.3.2.26]
- TRIP12 (104352268): E3 ubiquitin-protein ligase TRIP12 [K10590; EC 2.3.2.26]
- NEDD4L (104344457): E3 ubiquitin-protein ligase NEDD4-like isoform X1 [K13305; EC 2.3.2.26]
- UBR5 (104346389): E3 ubiquitin-protein ligase UBR5 [K10593; EC 2.3.2.26]
- HERC1 (104347662): LOW QUALITY PROTEIN: probable E3 ubiquitin-protein ligase HERC1 [K10594; EC 2.3.2.26]
- HERC2 (104342375): E3 ubiquitin-protein ligase HERC2 [K10595; EC 2.3.2.26]
- HERC3 (104342987): probable E3 ubiquitin-protein ligase HERC3 [K10614; EC 2.3.2.26]
- HERC4 (104344512): probable E3 ubiquitin-protein ligase HERC4 [K10615; EC 2.3.2.26]
- UBE4B (104344497): ubiquitin conjugation factor E4 B isoform X1 [K10597; EC 2.3.2.27]
- STUB1 (104344952): E3 ubiquitin-protein ligase CHIP [K09561; EC 2.3.2.27]
- PPIL2 (104346304): peptidyl-prolyl cis-trans isomerase-like 2 [K10598; EC 5.2.1.8]
- UBOX5 (104344264): RING finger protein 37 [K10600; EC 2.3.2.27]
- MDM2 (104344817): E3 ubiquitin-protein ligase Mdm2 isoform X1 [K06643; EC 2.3.2.27]
- CBL (104343605): LOW QUALITY PROTEIN: E3 ubiquitin-protein ligase CBL-like [K04707; EC 2.3.2.27]
- CBLB (104344126): LOW QUALITY PROTEIN: E3 ubiquitin-protein ligase CBL-B [K22517; EC 2.3.2.27]
- SIAH1 (104347383): E3 ubiquitin-protein ligase SIAH1 [K04506; EC 2.3.2.27]
- PML (104346739): protein PML [K10054; EC 2.3.2.-]
- TRAF6 (104350177): TNF receptor-associated factor 6 [K03175; EC 2.3.2.27]
- MAP3K1 (104344750): LOW QUALITY PROTEIN: mitogen-activated protein kinase kinase kinase 1 [K04416; EC 2.7.11.25]
- COP1 (104348683): E3 ubiquitin-protein ligase RFWD2 [K10143; EC 2.3.2.27]
- RCHY1 (104354453): RING finger and CHY zinc finger domain-containing protein 1 [K10144; EC 2.3.2.27]
- BIRC2 (104340321): baculoviral IAP repeat-containing protein 2 [K16060]
- XIAP (104342532): LOW QUALITY PROTEIN: E3 ubiquitin-protein ligase XIAP-like [K04725; EC 2.3.2.27]
- BIRC7 (104342665): baculoviral IAP repeat-containing protein 7 [K16061]
- PIAS1 (104350106): E3 SUMO-protein ligase PIAS1 isoform X1 [K04706; EC 2.3.2.-]
- PIAS2 (104343789): LOW QUALITY PROTEIN: E3 SUMO-protein ligase PIAS2 [K16063; EC 2.3.2.-]
- PIAS4 (104340199): E3 SUMO-protein ligase PIAS4 [K16065; EC 2.3.2.27]
- NHLRC1 (104340125): E3 ubiquitin-protein ligase NHLRC1 [K10602; EC 2.3.2.27]
- MGRN1 (104349813): E3 ubiquitin-protein ligase MGRN1 [K10604; EC 2.3.2.27]
- FANCL (104342474): E3 ubiquitin-protein ligase FANCL [K10606; EC 2.3.2.27]
- MID1 (104355101): E3 ubiquitin-protein ligase Midline-1 isoform X1 [K08285; EC 2.3.2.27]
- TRIM32 (104354711): E3 ubiquitin-protein ligase TRIM32 [K10607; EC 2.3.2.27]
- TRIM37 (104344010): E3 ubiquitin-protein ligase TRIM37 [K10608; EC 2.3.2.27]
- 104342578: cullin-1 [K03347]
- SKP1 (104347433): S-phase kinase-associated protein 1 [K03094]
- FBXW11 (104352605): F-box/WD repeat-containing protein 11 [K03362]
- BTRC (104343471): F-box/WD repeat-containing protein 1A [K03362]
- SKP2 (104354836): S-phase kinase-associated protein 2 [K03875]
- FBXW7 (104344059): F-box/WD repeat-containing protein 7 [K10260]
- FBXO2 (104348485): LOW QUALITY PROTEIN: F-box only protein 2-like [K10099]
- FBXO4 (104340460): F-box only protein 4 [K10291]
- CUL2 (104342253): cullin-2 [K03870]
- ELOC (104350327): transcription elongation factor B polypeptide 1 [K03872]
- ELOB (104350078): transcription elongation factor B polypeptide 2 [K03873]
- VHL (104355006): von Hippel-Lindau disease tumor suppressor [K03871]
- CUL3 (104351838): cullin-3-like [K03869]
- 104344760: kelch-like protein 13 [K10447]
- KLHL13 (104344829): kelch-like protein 13 isoform X1 [K10447]
- RHOBTB1 (104347430): rho-related BTB domain-containing protein 1 [K07868]
- RHOBTB2 (104347463): LOW QUALITY PROTEIN: rho-related BTB domain-containing protein 2 [K07868]
- CUL4B (104352145): cullin-4B [K10609]
- CUL4A (104353022): cullin-4A [K10609]
- DDB2 (104341105): DNA damage-binding protein 2 [K10140]
- DET1 (104349142): DET1 homolog isoform X1 [K10571]
- RNF7 (104343526): RING-box protein 2-like [K10611]
- CUL5 (104346120): cullin-5 [K10612]
- SOCS1 (104352156): suppressor of cytokine signaling 1 [K04694]
- FBXW8 (104342803): F-box/WD repeat-containing protein 8-like [K10264]
- ANAPC2 (104348490): anaphase-promoting complex subunit 2 [K03349]
- CDC20 (104347511): cell division cycle protein 20 homolog [K03363]
- FZR1 (104347717): fizzy-related protein homolog [K03364]
- ANAPC1 (104343094): anaphase-promoting complex subunit 1 [K03348]
- CDC27 (104340339): LOW QUALITY PROTEIN: cell division cycle protein 27 homolog [K03350]
- ANAPC4 (104348415): anaphase-promoting complex subunit 4 [K03351]
- ANAPC5 (104353523): anaphase-promoting complex subunit 5 [K03352]
- CDC16 (104353317): cell division cycle protein 16 homolog [K03353]
- ANAPC7 (104345130): anaphase-promoting complex subunit 7 [K03354]
- CDC23 (104340403): cell division cycle protein 23 homolog [K03355]
- ANAPC10 (104348075): anaphase-promoting complex subunit 10 [K03357]
- ANAPC13 (104341852): anaphase-promoting complex subunit 13 [K12456]
- ANAPC16 (104351071): anaphase-promoting complex subunit 16 isoform X1 [K25229]
